A KEGG organism pathway
Organism: Bacillus rossius redtenbacheri (Eukaryotes > Animals > Insects > other Insecta)
Derived from the reference map by orthology, which does not show that the pathway is active here.

Reaction sequence 1:
(1) alpha-D-Glucose => alpha-D-Glucose 6-phosphate. ATP + alpha-D-Glucose <=> ADP + alpha-D-Glucose 6-phosphate (R01786, EC 2.7.1.1). Catalysed by hexokinase: Hex-A (134530369), 134539237. Alternatively: alpha-D-Glucose + ADP <=> alpha-D-Glucose 6-phosphate + AMP (R09085, EC 2.7.1.147). Catalysed by ADP-dependent glucokinase: 134533045.
(2) alpha-D-Glucose 6-phosphate <=> D-Fructose 6-phosphate (R13199, EC 5.3.1.9). Catalysed by glucose-6-phosphate isomerase: 134539324, 134539390, 134539691.
(3) D-Fructose 6-phosphate => D-Fructose 1,6-bisphosphate. ATP + D-Fructose 6-phosphate <=> ADP + D-Fructose 1,6-bisphosphate (R00756, EC 2.7.1.11). Catalysed by 6-phosphofructokinase 1: Pfk (134529313), 134542640.
(4) D-Fructose 1,6-bisphosphate <=> Glycerone phosphate + D-Glyceraldehyde 3-phosphate (R01068, EC 4.1.2.13). Catalysed by fructose-bisphosphate aldolase, class I: 134529038, 134531010, 134537603.
(5) Glycerone phosphate <=> D-Glyceraldehyde 3-phosphate. D-Glyceraldehyde 3-phosphate <=> Glycerone phosphate (R01015, EC 5.3.1.1). Catalysed by triosephosphate isomerase (TIM): Tpi (134531943).
(6) D-Glyceraldehyde 3-phosphate <=> 3-Phospho-D-glyceroyl phosphate. D-Glyceraldehyde 3-phosphate + Orthophosphate + NAD+ <=> 3-Phospho-D-glyceroyl phosphate + NADH + H+ (R01061, EC 1.2.1.12). Catalysed by glyceraldehyde 3-phosphate dehydrogenase (phosphorylating): 134542921, 134542922.
(7) 3-Phospho-D-glyceroyl phosphate <=> 3-Phospho-D-glycerate. ATP + 3-Phospho-D-glycerate <=> ADP + 3-Phospho-D-glyceroyl phosphate (R01512, EC 2.7.2.3). Catalysed by phosphoglycerate kinase: Pgk (134538192).
(8) 3-Phospho-D-glycerate <=> 2-Phospho-D-glycerate. 2-Phospho-D-glycerate <=> 3-Phospho-D-glycerate (R01518, EC 5.4.2.11). Catalysed by 2,3-bisphosphoglycerate-dependent phosphoglycerate mutase: 134534467, 134534468, 134542269.
(9) 2-Phospho-D-glycerate <=> Phosphoenolpyruvate. 2-Phospho-D-glycerate <=> Phosphoenolpyruvate + H2O (R00658, EC 4.2.1.11). Catalysed by enolase 1/2/3: Eno (134534105).
(10) Phosphoenolpyruvate => Pyruvate. ATP + Pyruvate <=> ADP + Phosphoenolpyruvate (R00200, EC 2.7.1.40). Catalysed by pyruvate kinase: 134527782, 134535495.

Reaction sequence 2:
(1) Oxaloacetate => Phosphoenolpyruvate. GTP + Oxaloacetate <=> GDP + Phosphoenolpyruvate + CO2 (R00431, EC 4.1.1.32). Catalysed by phosphoenolpyruvate carboxykinase (GTP): 134528540. Alternatively: ITP + Oxaloacetate <=> IDP + Phosphoenolpyruvate + CO2 (R00726, EC 4.1.1.32). Catalysed by phosphoenolpyruvate carboxykinase (GTP): 134528540.
(2) Phosphoenolpyruvate <=> 2-Phospho-D-glycerate. Reaction R00658 (Eno), as in step 9 of reaction sequence 1.
(3) 2-Phospho-D-glycerate <=> 3-Phospho-D-glycerate. Reaction R01518 (134534467, 134534468, 134542269), as in step 8 of reaction sequence 1.
(4) 3-Phospho-D-glycerate <=> 3-Phospho-D-glyceroyl phosphate. Reaction R01512 (Pgk), as in step 7 of reaction sequence 1.
(5) 3-Phospho-D-glyceroyl phosphate <=> D-Glyceraldehyde 3-phosphate. Reaction R01061 (134542921, 134542922), as in step 6 of reaction sequence 1.
(6) D-Glyceraldehyde 3-phosphate <=> Glycerone phosphate. Reaction R01015 (Tpi), as in step 5 of reaction sequence 1.
(7) Glycerone phosphate + D-Glyceraldehyde 3-phosphate <=> D-Fructose 1,6-bisphosphate. Reaction R01068 (134529038, 134531010, 134537603), as in step 4 of reaction sequence 1.
(8) D-Fructose 1,6-bisphosphate => D-Fructose 6-phosphate. D-Fructose 1,6-bisphosphate + H2O <=> D-Fructose 6-phosphate + Orthophosphate (R00762, EC 3.1.3.11). Catalysed by fructose-1,6-bisphosphatase I: fbp (134527316).

Reaction sequence 3:
(1) Pyruvate + Thiamin diphosphate => 2-(alpha-Hydroxyethyl)thiamine diphosphate. Pyruvate + Thiamin diphosphate <=> 2-(alpha-Hydroxyethyl)thiamine diphosphate + CO2 (R00014, EC 1.2.4.1). Catalysed by pyruvate dehydrogenase E1 component subunit alpha: 134528521; pyruvate dehydrogenase E1 component subunit beta: Pdhb (134529615).
(2) 2-(alpha-Hydroxyethyl)thiamine diphosphate + Enzyme N6-(lipoyl)lysine <=> [Dihydrolipoyllysine-residue acetyltransferase] S-acetyldihydrolipoyllysine + Thiamin diphosphate (R03270, EC 1.2.4.1). Catalysed by pyruvate dehydrogenase E1 component subunit alpha: 134528521; pyruvate dehydrogenase E1 component subunit beta: Pdhb.
(3) [Dihydrolipoyllysine-residue acetyltransferase] S-acetyldihydrolipoyllysine <=> Acetyl-CoA + Enzyme N6-(dihydrolipoyl)lysine. Acetyl-CoA + Enzyme N6-(dihydrolipoyl)lysine <=> CoA + [Dihydrolipoyllysine-residue acetyltransferase] S-acetyldihydrolipoyllysine (R02569, EC 2.3.1.12). Catalysed by pyruvate dehydrogenase E2 component (dihydrolipoyllysine-residue acetyltransferase): muc (134534976), 134540534.
Alternative to steps 1-3: Pyruvate => Acetyl-CoA. Pyruvate + CoA + NAD+ <=> Acetyl-CoA + CO2 + NADH + H+ (R00209, EC 1.2.1.104). Catalysed by pyruvate dehydrogenase E1 component subunit alpha: 134528521; pyruvate dehydrogenase E1 component subunit beta: Pdhb; dihydrolipoyl dehydrogenase: 134533851; pyruvate dehydrogenase E2 component (dihydrolipoyllysine-residue acetyltransferase): muc, 134540534.
(4) Enzyme N6-(dihydrolipoyl)lysine <=> Enzyme N6-(lipoyl)lysine. Enzyme N6-(dihydrolipoyl)lysine + NAD+ <=> Enzyme N6-(lipoyl)lysine + NADH + H+ (R07618, EC 1.8.1.4). Catalysed by dihydrolipoyl dehydrogenase: 134533851.

Further reactions:
alpha-D-Glucose <=> beta-D-Glucose (R01602, EC 5.1.3.3). Catalysed by aldose 1-epimerase: 134529855, 134535357, 134538360.
beta-D-Glucose => beta-D-Glucose 6-phosphate. ATP + beta-D-Glucose <=> ADP + beta-D-Glucose 6-phosphate (R01600, EC 2.7.1.1). Catalysed by hexokinase: Hex-A, 134539237.
beta-D-Glucose <=> beta-D-Glucose 6-phosphate. beta-D-Glucose + ADP <=> beta-D-Glucose 6-phosphate + AMP (R09086, EC 2.7.1.147). Catalysed by ADP-dependent glucokinase: 134533045.
alpha-D-Glucose 6-phosphate => alpha-D-Glucose. alpha-D-Glucose 6-phosphate + H2O <=> alpha-D-Glucose + Orthophosphate (R01788, EC 3.1.3.9). Catalysed by glucose-6-phosphatase: G6P (134540143).
alpha-D-Glucose 6-phosphate <=> beta-D-Glucose 6-phosphate (R02739, EC 5.1.3.15, 5.3.1.9). Catalysed by glucose-6-phosphate 1-epimerase: 134540036; glucose-6-phosphate isomerase: 134539324, 134539390, 134539691.
alpha-D-Glucose 6-phosphate <=> beta-D-Fructose 6-phosphate (R02740, EC 5.3.1.9). Catalysed by glucose-6-phosphate isomerase: 134539324, 134539390, 134539691.
2,3-Bisphospho-D-glycerate => 2-Phospho-D-glycerate. 2,3-Bisphospho-D-glycerate + H2O <=> 2-Phospho-D-glycerate + Orthophosphate (R09532, EC 3.1.3.80). Catalysed by multiple inositol-polyphosphate phosphatase / 2,3-bisphosphoglycerate 3-phosphatase: Mipp2 (134539965), 134541082.
Acetate => Acetyl-CoA. ATP + Acetate + CoA <=> AMP + Diphosphate + Acetyl-CoA (R00235, EC 6.2.1.1). Catalysed by acetyl-CoA synthetase: AcCoAS (134541317).
Acetaldehyde <=> Acetate. Acetaldehyde + NAD+ + H2O <=> Acetate + NADH + H+ (R00710, EC 1.2.1.3). Catalysed by aldehyde dehydrogenase (NAD+): 134528358, 134531871, 134533044, Aldh (134537608); aldehyde dehydrogenase family 7 member A1: Aldh7A1 (134530183).
Acetaldehyde <=> Acetate. Acetaldehyde + NADP+ + H2O <=> Acetate + NADPH + H+ (R00711, EC 1.2.1.5). Catalysed by aldehyde dehydrogenase (NAD(P)+): Aldh-III (134542173).
(S)-Lactate <=> Pyruvate. (S)-Lactate + NAD+ <=> Pyruvate + NADH + H+ (R00703, EC 1.1.1.27). Catalysed by L-lactate dehydrogenase: 134529489, 134529500, 134535738, 134546160, 134546162.
Ethanol <=> Acetaldehyde. Ethanol + NADP+ <=> Acetaldehyde + NADPH + H+ (R00746, EC 1.1.1.2). Catalysed by alcohol dehydrogenase (NADP+): 134530058, 134530172, 134531103, 134531491, 134531618, 134531748, 134532067, 134535980, 134536016, 134536017.
Ethanol <=> Acetaldehyde. Ethanol + NAD+ <=> Acetaldehyde + NADH + H+ (R00754, EC 1.1.1.1). Catalysed by S-(hydroxymethyl)glutathione dehydrogenase / alcohol dehydrogenase: Fdh (134539717).
D-Glucose 1-phosphate <=> alpha-D-Glucose 6-phosphate (R00959, EC 5.4.2.2). Catalysed by phosphoglucomutase: Pgm1 (134536237); phosphoglucomutase / phosphopentomutase: Pgm2a (134541468).

Compounds on the reference map, across all species:
Pyruvate; Acetyl-CoA; D-Glucose; Acetate; Oxaloacetate; Thiamin diphosphate; Phosphoenolpyruvate; Acetaldehyde; D-Fructose 6-phosphate; D-Glucose 1-phosphate; Glycerone phosphate; D-Glyceraldehyde 3-phosphate; (S)-Lactate; 3-Phospho-D-glycerate; beta-D-Glucose; 3-Phospho-D-glyceroyl phosphate; alpha-D-Glucose; D-Fructose 1,6-bisphosphate; Ethanol; 2-Phospho-D-glycerate; alpha-D-Glucose 6-phosphate; 2,3-Bisphospho-D-glycerate; beta-D-Glucose 6-phosphate; Salicin; 2-(alpha-Hydroxyethyl)thiamine diphosphate; Arbutin; Arbutin 6-phosphate; Salicin 6-phosphate; Enzyme N6-(lipoyl)lysine; Enzyme N6-(dihydrolipoyl)lysine; [Dihydrolipoyllysine-residue acetyltransferase] S-acetyldihydrolipoyllysine

Name of this pathway: Glycolysis / Gluconeogenesis - Bacillus rossius redtenbacheri
KEGG pathway bror00010
Class: Metabolism > Carbohydrate metabolism

Glycolysis is the process of converting glucose into pyruvate and generating small amounts of ATP (energy) and NADH (reducing power). It is a central pathway that produces important precursor metabolites: six-carbon compounds of glucose-6P and fructose-6P and three-carbon compounds of glycerone-P, glyceraldehyde-3P, glycerate-3P, phosphoenolpyruvate, and pyruvate. Acetyl-CoA, another important precursor metabolite, is produced by oxidative decarboxylation of pyruvate. When the enzyme genes of this pathway are examined in completely sequenced genomes, the reaction steps of three-carbon compounds from glycerone-P to pyruvate form a conserved core module, which is found in almost all organisms and which sometimes contains operon structures in bacterial genomes. Gluconeogenesis is a synthesis pathway of glucose from noncarbohydrate precursors. It is essentially a reversal of glycolysis with minor variations of alternative paths.

Modules complete in this genome:
Glycolysis, core module involving three-carbon compounds (M00002)
Gluconeogenesis, oxaloacetate => fructose-6P (M00003)
Glycolysis (Embden-Meyerhof pathway), glucose => pyruvate (M00001)
Pyruvate oxidation, pyruvate => acetyl-CoA (M00307)

Related pathways:
Citrate cycle (TCA cycle); Pentose phosphate pathway; Starch and sucrose metabolism; Pyruvate metabolism; Propanoate metabolism
